Organism: Hydrocarboniclastica marina soil36-7, genome GCF_004851605.1 (Gammaproteobacteria); 12 of 21 orthologous groups of one pathway present.

- SUI1, Translation initiation factor 1 (eIF-1/SUI1) (COG0023): soil367_RS12505 (WP_136549408.1, 118 aa)
- TufA, Translation elongation factor EF-Tu, a GTPase (COG0050): soil367_RS02720 (WP_136546657.1, 397 aa)
- Pth, Peptidyl-tRNA hydrolase (COG0193; EC 3.1.1.29): soil367_RS04400 (WP_136547281.1, 201 aa), soil367_RS10200 (WP_172962325.1, 578 aa)
  an N-acyl-L-alpha-aminoacyl-tRNA + H2O = an N-acyl-L-amino acid + a tRNA + H(+)
- PrfA, Protein chain release factor RF1 (COG0216): soil367_RS04440 (WP_136547290.1, 361 aa)
- Efp, Translation elongation factor P (EF-P)/translation initiation factor 5A (eIF-5A) (COG0231): soil367_RS12100 (WP_136549337.1, 190 aa), soil367_RS15325 (WP_136549921.1, 188 aa)
- Tsf, Translation elongation factor EF-Ts (COG0264): soil367_RS11030 (WP_136549162.1, 286 aa)
- InfC, Translation initiation factor IF-3 (COG0290): soil367_RS05450 (WP_136547685.1, 181 aa)
- InfA, Translation initiation factor IF-1 (COG0361): soil367_RS06850 (WP_136548175.1, 72 aa)
- FusA, Translation elongation factor EF-G, a GTPase (COG0480): soil367_RS02780 (WP_136546678.1, 700 aa)
- InfB, Translation initiation factor IF-2, a GTPase (COG0532): soil367_RS16375 (WP_136550109.1, 845 aa)
- PrfB, Protein chain release factor PrfB (COG1186): soil367_RS04660 (WP_136547385.1, 364 aa), soil367_RS07440 (WP_136548403.1, 137 aa)
- PrfC, Peptide chain release factor RF-3 (COG4108): soil367_RS03765 (WP_136547031.1, 526 aa)
Not found in this genome: SUI2 (COG1093), GCD2 (COG1184), eRF1 (COG1503), GCD7 (COG1601), TIF6 (COG1976), EFB1 (COG2092), SelB (COG3276), TEF1 (COG5256), GCD11 (COG5257)

Pathway or system: Translation factors.
